L-proline degradation into L-glutamate in Paraburkholderia atlantica

Class: Amino-acid degradation. Proteins placed by automatic annotation (unreviewed entries).

Sub-pathway: L-glutamate from L-proline
Step 2 of 2: L-glutamate gamma-semialdehyde dehydrogenase (EC 1.2.1.88); proline dehydrogenase (EC 1.5.5.2). Genes: HDG40_006335 (A0A7W8QDB4)
  L-glutamate 5-semialdehyde + NAD(+) + H2O = L-glutamate + NADH + 2 H(+) [RHEA:30235]
  L-proline + a quinone = (S)-1-pyrroline-5-carboxylate + a quinol + H(+) [RHEA:23784]
